# beta-Alanine metabolism - Pseudomonas xanthosomatis
KEGG pathway pxa00410
Organism: Pseudomonas xanthosomatis (Prokaryotes > Bacteria > other Gammaproteobacteria > Pseudomonas)
Projected from a reference pathway through KEGG orthologs, so not all of it need apply to this organism.
Class: Metabolism > Metabolism of other amino acids

[Pyrimidine degradation, uracil => beta-alanine, thymine => 3-aminoisobutanoate (module M00046, complete in this genome)]
1) Uracil <=> 5,6-Dihydrouracil. 5,6-Dihydrouracil + NAD+ <=> Uracil + NADH + H+ (R00977, EC 1.3.1.1). Catalysed by dihydropyrimidine dehydrogenase (NAD+) subunit PreT: KSS93_14795; dihydropyrimidine dehydrogenase (NAD+) subunit PreA: preA (KSS93_14800).
2) 5,6-Dihydrouracil <=> 3-Ureidopropionate. 5,6-Dihydrouracil + H2O <=> 3-Ureidopropionate (R02269, EC 3.5.2.2). Catalysed by dihydropyrimidinase: hydA (KSS93_14790).
3) 3-Ureidopropionate <=> beta-Alanine. 3-Ureidopropionate + H2O <=> beta-Alanine + CO2 + Ammonia (R00905, EC 3.5.1.6). Catalysed by beta-ureidopropionase / N-carbamoyl-L-amino-acid hydrolase: KSS93_14780, KSS93_18495, KSS93_19220.
4) New starting compound: Thymine => (R)-5,6-Dihydrothymine. (R)-5,6-Dihydrothymine + NAD+ <=> Thymine + NADH + H+ (R11026, EC 1.3.1.1). Catalysed by dihydropyrimidine dehydrogenase (NAD+) subunit PreT: KSS93_14795; dihydropyrimidine dehydrogenase (NAD+) subunit PreA: preA.
5) (R)-5,6-Dihydrothymine => (R)-3-Ureidoisobutyrate. (R)-5,6-Dihydrothymine + H2O <=> (R)-3-Ureidoisobutyrate (R03055, EC 3.5.2.2). Catalysed by dihydropyrimidinase: hydA.
6) (R)-3-Ureidoisobutyrate => (R)-3-Amino-2-methylpropanoate. (R)-3-Ureidoisobutyrate + H2O <=> (R)-3-Amino-2-methylpropanoate + CO2 + Ammonia (R04666, EC 3.5.1.6). Catalysed by beta-ureidopropionase / N-carbamoyl-L-amino-acid hydrolase: KSS93_14780, KSS93_18495, KSS93_19220.

[Further reactions]
Propanoyl-CoA <=> Propenoyl-CoA. Electron-transferring flavoprotein + Propanoyl-CoA <=> Reduced electron-transferring flavoprotein + Propenoyl-CoA (R04432, EC 1.3.8.1). Catalysed by butyryl-CoA dehydrogenase: KSS93_20410.
Propenoyl-CoA <=> 3-Hydroxypropionyl-CoA. 3-Hydroxypropionyl-CoA <=> Propenoyl-CoA + H2O (R03045, EC 4.2.1.17). Catalysed by enoyl-CoA hydratase: KSS93_20405; 3-hydroxyacyl-CoA dehydrogenase / enoyl-CoA hydratase / 3-hydroxybutyryl-CoA epimerase / enoyl-CoA isomerase: fadB (KSS93_11865).
3-Oxopropanoate => Acetyl-CoA. 3-Oxopropanoate + CoA + NAD+ <=> Acetyl-CoA + CO2 + NADH + H+ (R00705, EC 1.2.1.18, 1.2.1.27). Catalysed by malonate-semialdehyde dehydrogenase (acetylating) / methylmalonate-semialdehyde dehydrogenase: KSS93_19745, KSS93_26110, KSS93_26175.
3-Oxopropanoate => Acetyl-CoA. 3-Oxopropanoate + CoA + NADP+ <=> Acetyl-CoA + CO2 + NADPH + H+ (R00706, EC 1.2.1.18). Catalysed by malonate-semialdehyde dehydrogenase (acetylating) / methylmalonate-semialdehyde dehydrogenase: KSS93_19745, KSS93_26110, KSS93_26175.
3-Oxopropanoate <=> beta-Alanine. L-Alanine + 3-Oxopropanoate <=> Pyruvate + beta-Alanine (R00907, EC 2.6.1.18). Catalysed by beta-alanine--pyruvate transaminase: KSS93_26180.
beta-Alanine => Pantothenate. ATP + (R)-Pantoate + beta-Alanine <=> AMP + Diphosphate + Pantothenate (R02473, EC 6.3.2.1). Catalysed by pantoate--beta-alanine ligase: panC (KSS93_07020).
4-Aminobutyraldehyde => 4-Aminobutanoate. 4-Aminobutyraldehyde + NAD+ + H2O <=> 4-Aminobutanoate + NADH + H+ (R02549, EC 1.2.1.19). Catalysed by aminobutyraldehyde dehydrogenase: KSS93_23840, KSS93_23865.

[Modules complete in this genome]
Pyrimidine degradation, uracil => beta-alanine, thymine => 3-aminoisobutanoate (M00046)
